AMP biosynthesis via de novo pathway in Hoeflea marina

Class: Purine metabolism. Proteins placed by automatic annotation (unreviewed entries).

Sub-pathway: AMP from IMP
Step 1 of 2: adenylosuccinate synthase (EC 6.3.4.4). Genes: purA (DFR52_11057, A0A317PE79)
  IMP + L-aspartate + GTP = N(6)-(1,2-dicarboxyethyl)-AMP + GDP + phosphate + 2 H(+) [RHEA:15753]
Step 2 of 2: adenylosuccinate lyase (EC 4.3.2.2). Genes: DFR52_1011070 (A0A317PSD8)
  N(6)-(1,2-dicarboxyethyl)-AMP = fumarate + AMP [RHEA:16853]
  (2S)-2-[5-amino-1-(5-phospho-beta-D-ribosyl)imidazole-4-carboxamido]succinate = 5-amino-1-(5-phospho-beta-D-ribosyl)imidazole-4-carboxamide + fumarate [RHEA:23920]
